# alpha-Linolenic acid metabolism - Parabacteroides distasonis
KEGG pathway pdi00592
Organism: Parabacteroides distasonis (Prokaryotes > Bacteria > Bacteroidota > Parabacteroides)
Projected from a reference pathway through KEGG orthologs, so not all of it need apply to this organism.
Class: Metabolism > Lipid metabolism

[Reactions]
* Phosphatidylcholine => (9Z,12Z,15Z)-Octadecatrienoic acid. Phosphatidylcholine + H2O <=> 1-Acyl-sn-glycero-3-phosphocholine + (9Z,12Z,15Z)-Octadecatrienoic acid (R07859, EC 3.1.1.4). Catalysed by phospholipase A1/A2: BDI_0074.
* Phosphatidylcholine => (9Z,12Z,15Z)-Octadecatrienoic acid. Phosphatidylcholine + H2O <=> 2-Acyl-sn-glycero-3-phosphocholine + (9Z,12Z,15Z)-Octadecatrienoic acid (R07860, EC 3.1.1.32). Catalysed by phospholipase A1/A2: BDI_0074.
